Organism: Spirodela polyrhiza
Source: MapMan bin assignment (MapMan store resource 545)

Transacting siRNA pathway (6):
spipo3g0079100 spipo28g0010100 spipo6g0032400 spipo24g0007900 spipo4g0074500 spipo5g0053000

MiRNA pathway (37):
spipo22g0026700, spipo14g0050300, spipo12g0010300, spipo15g0015900, spipo13g0031600, spipo22g0026800, spipo1g0037400, spipo1g0078500, spipo21g0008500, spipo5g0024600, spipo12g0010600, spipo24g0026800, spipo14g0020100, spipo2g0044400, spipo6g0059300, spipo26g0010200, spipo4g0044200, spipo12g0059600, spipo1g0116400, spipo9g0045600, spipo32g0008700, spipo1g0003100, spipo25g0014900, spipo3g0041800, spipo29g0003100,
spipo4g0015200, spipo10g0042600, spipo26g0025400, spipo19g0019600, spipo4g0103600, spipo4g0017500, spipo0g0158300, spipo16g0055400, spipo15g0026600, spipo10g0048500, spipo17g0036500, spipo7g0015900

MapMan bin: RNA processing > mRNA silencing
Identifier: 16.5
Parent bin: RNA processing
Child terms with annotated genes: RNA processing > mRNA silencing > transacting siRNA pathway (6); RNA processing > mRNA silencing > miRNA pathway (37)
